Organism: Carica papaya
Source: MapMan bin assignment (PLAZA 5.0)

Glutamyl-tRNA synthetase (1):
Cpa.g.c29182.1

Glutamyl-tRNA reductase (1):
Cpa.g.c33192

Glutamyl-tRNA reductase regulation (1):
Cpa.g.sc25.148

Glutamate-1-semialdehyde-2,1-aminomutase (1):
Cpa.g.sc4.152

MapMan bin: Coenzyme metabolism > tetrapyrrol biosynthesis > 5-aminolevulinic acid formation
Identifier: 7.12.1
Parent bin: Coenzyme metabolism > tetrapyrrol biosynthesis
Child terms with annotated genes: Coenzyme metabolism > tetrapyrrol biosynthesis > 5-aminolevulinic acid formation > glutamyl-tRNA synthetase (GluRS) (1); Coenzyme metabolism > tetrapyrrol biosynthesis > 5-aminolevulinic acid formation > glutamyl-tRNA reductase (1); Coenzyme metabolism > tetrapyrrol biosynthesis > 5-aminolevulinic acid formation > glutamyl-tRNA reductase regulation (1); Coenzyme metabolism > tetrapyrrol biosynthesis > 5-aminolevulinic acid formation > glutamate-1-semialdehyde-2,1-aminomutase (1)
